Organism: Mycolicibacterium chubuense NBB4. Proteins placed by automatic annotation (unreviewed entries).

Sub-pathway: IMP from hypoxanthine
Step 1 of 1: hypoxanthine phosphoribosyltransferase (EC 2.4.2.8). Genes: Mycch_4727 (I4BQ71)
  IMP + diphosphate = hypoxanthine + 5-phospho-alpha-D-ribose 1-diphosphate [RHEA:17973]
  GMP + diphosphate = guanine + 5-phospho-alpha-D-ribose 1-diphosphate [RHEA:25424]

Pathway: IMP biosynthesis via salvage pathway (purine metabolism) in Mycolicibacterium chubuense NBB4.
